Cysteine Metabolism in Photobacterium halotolerans DSM 18316
Subsystem of EMBL GEMs Photobacterium halotolerans DSM 18316, a genome-scale metabolic model of Photobacterium halotolerans DSM 18316. It holds 13 reactions and 29 genes.
The model file names no subsystems; reactions are grouped by the subsystem or pathway that their identifiers have in BiGG, VMH, KEGG or MetaCyc, so a group may be only a fragment of its pathway.

reaction | equation | compartment | EC | gene rule | PMID
Alanyl aminopeptidase (cys-gly) | Cys-Gly + H2O → L-Cysteine + Glycine | cytosol | 3.4.13.18 | WP_027251897.1 or WP_027252198.1 or WP_027252956.1 or WP_027252963.1 or WP_027253871.1 | -
Cysteine synthase  Thiosulfate | O-Acetyl-L-serine + Reduced thioredoxin + Thiosulfate ⇌ Acetate + L-Cysteine + H+ + Sulfite + Oxidized thioredoxin | cytosol | 2.5.1.47, 2.5.1.49, 4.2.99.8 | - | -
Cysteine Desulfhydrase | L-Cysteine + H2O → Hydrogen sulfide + Ammonium + Pyruvate | cytosol | 4.4.1.8 | WP_027254209.1 or WP_051287671.1 or WP_051288238.1 | -
Cysteine synthase | O-Acetyl-L-serine + Hydrogen sulfide → Acetate + L-Cysteine + H+ | cytosol | 2.5.1.65 | WP_027253898.1 or WP_027254007.1 | -
Cysteine desulfurase | L-Cysteine → L-Alanine + Sulfur | cytosol | - | WP_027252963.1 | -
Sulfite reductase  NADPH2 | 5 H+ + 3 NADPH + Sulfite → 3 H2O + Hydrogen sulfide + 3 NADP+ | cytosol | 1.8.1.2 | WP_027251741.1 or (WP_027254027.1 and WP_027254028.1) | -
Sulfate adenyltransferase | ATP + GTP + H2O + Sulfate → Adenosine 5'-phosphosulfate + GDP + Phosphate + Diphosphate | cytosol | 2.7.7.4 | WP_027251993.1 or (WP_027254017.1 and WP_027254018.1) | -
Adenylyl-sulfate kinase | Adenosine 5'-phosphosulfate + ATP → ADP + H+ + 3'-Phosphoadenylyl sulfate | cytosol | 2.7.1.25 | WP_027252891.1 or WP_027254015.1 | -
Phosphoadenylyl-sulfate reductase (thioredoxin) | 3'-Phosphoadenylyl sulfate + Reduced thioredoxin → 2 H+ + Adenosine 3',5'-bisphosphate + Sulfite + Oxidized thioredoxin | cytosol | 1.8.4.8 | WP_027250485.1 or WP_027251165.1 or WP_027254026.1 or (WP_027250485.1 and WP_027254026.1) or (WP_027251165.1 and WP_027254026.1) | -
3',5'-bisphosphate nucleotidase | H2O + Adenosine 3',5'-bisphosphate → AMP + Phosphate | cytosol | 3.1.3.7 | WP_027254014.1 | -
Phosphoadenylyl-sulfate reductase (glutaredoxin) | Glutaredoxin (reduced) + 3'-Phosphoadenylyl sulfate → Glutaredoxin (oxidized) + 2 H+ + Adenosine 3',5'-bisphosphate + Sulfite | cytosol | 1.8.4.8 | WP_027250628.1 or WP_027252810.1 or WP_027253338.1 or WP_027254026.1 or (WP_027252587.1 and WP_027254026.1) or (WP_027252810.1 and WP_027254026.1) or (WP_027252907.1 and WP_027254026.1) or (WP_027253338.1 and WP_027254026.1) | -
Serine O-acetyltransferase | Acetyl-CoA + L-Serine ⇌ O-Acetyl-L-serine + CoA | cytosol | 2.3.1.30 | WP_027250590.1 | -
O-acetyl-L-serine sulfhydrylase | O-Acetyl-L-serine + Thiosulfate → Acetate + S-Sulfo-L-cysteine | cytosol | 2.5.1.47 | WP_027253938.1 | -